Pyruvate metabolism - Finegoldia magna
KEGG pathway fma00620
Organism: Finegoldia magna (Prokaryotes > Bacteria > other Bacillota > Finegoldia)
Projected from a reference pathway through KEGG orthologs, so not all of it need apply to this organism.
Class: Metabolism > Carbohydrate metabolism

## Pyruvate oxidation, pyruvate => acetyl-CoA (module M00307, complete in this genome)
1) Pyruvate + Thiamin diphosphate => 2-(alpha-Hydroxyethyl)thiamine diphosphate. Reaction R00014. No gene is listed for this step.
2) 2-(alpha-Hydroxyethyl)thiamine diphosphate + Enzyme N6-(lipoyl)lysine => [Dihydrolipoyllysine-residue acetyltransferase] S-acetyldihydrolipoyllysine + Thiamin diphosphate. Reaction R03270. No gene is listed for this step.
3) [Dihydrolipoyllysine-residue acetyltransferase] S-acetyldihydrolipoyllysine <=> Acetyl-CoA + Enzyme N6-(dihydrolipoyl)lysine. Reaction R02569. No gene is listed for this step.
- Alternative to steps 1-3: Pyruvate => Acetyl-CoA. Pyruvate + CoA + NAD+ <=> Acetyl-CoA + CO2 + NADH + H+ (R00209, EC 1.2.1.104). Catalysed by dihydrolipoyl dehydrogenase: FMG_0466. Alternatively: 2 Reduced ferredoxin + Acetyl-CoA + CO2 + 2 H+ <=> 2 Oxidized ferredoxin + Pyruvate + CoA (R01196, EC 1.2.7.1). Catalysed by pyruvate ferredoxin oxidoreductase alpha subunit: FMG_0217; pyruvate ferredoxin oxidoreductase beta subunit: FMG_0216; pyruvate ferredoxin oxidoreductase gamma subunit: FMG_0218; pyruvate-ferredoxin/flavodoxin oxidoreductase: FMG_0385. Alternatively: Pyruvate + CoA + Oxidized flavodoxin <=> Acetyl-CoA + CO2 + Reduced flavodoxin (R10866, EC 1.2.8.1). Catalysed by pyruvate-ferredoxin/flavodoxin oxidoreductase: FMG_0385.
4) Enzyme N6-(dihydrolipoyl)lysine <=> Enzyme N6-(lipoyl)lysine. Enzyme N6-(dihydrolipoyl)lysine + NAD+ <=> Enzyme N6-(lipoyl)lysine + NADH + H+ (R07618, EC 1.8.1.4). Catalysed by dihydrolipoyl dehydrogenase: FMG_0466.

## Phosphate acetyltransferase-acetate kinase pathway, acetyl-CoA => acetate (module M00579, complete in this genome)
1) Acetyl-CoA <=> Acetyl phosphate. Acetyl-CoA + Orthophosphate <=> CoA + Acetyl phosphate (R00230, EC 2.3.1.8). Catalysed by phosphate acetyltransferase: FMG_1615.
2) Acetyl phosphate <=> Acetate. ATP + Acetate <=> ADP + Acetyl phosphate (R00315, EC 2.7.2.1). Catalysed by acetate kinase: FMG_0852.

## Further reactions
- Pyruvate <=> Phosphoenolpyruvate. ATP + Pyruvate + Orthophosphate <=> AMP + Phosphoenolpyruvate + Diphosphate (R00206, EC 2.7.9.1). Catalysed by pyruvate, orthophosphate dikinase: FMG_0800.
- Phosphoenolpyruvate => Pyruvate. ATP + Pyruvate <=> ADP + Phosphoenolpyruvate (R00200, EC 2.7.1.40). Catalysed by pyruvate kinase: FMG_1001.
- Acetyl-CoA + Formate <=> Pyruvate. Acetyl-CoA + Formate <=> CoA + Pyruvate (R00212, EC 2.3.1.54). Catalysed by formate C-acetyltransferase: FMG_1495.
- (S)-Malate <=> Pyruvate. (S)-Malate + NAD+ <=> Pyruvate + CO2 + NADH + H+ (R00214, EC 1.1.1.38). Catalysed by malate dehydrogenase (oxaloacetate-decarboxylating): FMG_0499.
- Pyruvate => Oxaloacetate. ATP + Pyruvate + HCO3- <=> ADP + Orthophosphate + Oxaloacetate (R00344, EC 6.4.1.1). Catalysed by pyruvate carboxylase: FMG_1572.
- Phosphoenolpyruvate => Pyruvate. Nucleoside triphosphate + Pyruvate <=> NDP + Phosphoenolpyruvate (R02320, EC 2.7.1.40). Catalysed by pyruvate kinase: FMG_1001.
- (S)-Malate <=> Fumarate. (S)-Malate <=> Fumarate + H2O (R01082, EC 4.2.1.2). Catalysed by fumarate hydratase, class II: FMG_0012.
- Acetaldehyde <=> Acetate. Acetaldehyde + NAD+ + H2O <=> Acetate + NADH + H+ (R00710, EC 1.2.1.3). Catalysed by aldehyde dehydrogenase (NAD+): FMG_1327.
- (R)-S-Lactoylglutathione => (R)-Lactate. (R)-S-Lactoylglutathione + H2O <=> Glutathione + (R)-Lactate (R01736, EC 3.1.2.6). Catalysed by hydroxyacylglutathione hydrolase: FMG_0301, FMG_0808.
- (R)-S-Lactoylglutathione <=> Methylglyoxal. (R)-S-Lactoylglutathione <=> Glutathione + Methylglyoxal (R02530, EC 4.4.1.5). Catalysed by lactoylglutathione lyase: FMG_1161.

## Modules complete in this genome
- Phosphate acetyltransferase-acetate kinase pathway, acetyl-CoA => acetate (M00579)
- Pyruvate oxidation, pyruvate => acetyl-CoA (M00307)
